# Protein biosynthesis > ribosome biogenesis > small ribosomal subunit (SSU) > SSU proteome > component RPS30

Organism: Olea europaea
Source: MapMan bin assignment (PLAZA 5.0)

Genes assigned to this bin (3):
- Oeu052121.2
- Oeu021467.1
- Oeu057340.1

Identifier: 17.1.3.1.32
Parent bin: Protein biosynthesis > ribosome biogenesis > small ribosomal subunit (SSU) > SSU proteome
